Clusters of the STRING functional association network
Organism: Puccinia graminis f. sp. tritici CRL 75-36-700-3

Cation:cation antiporter activity, and P-type calcium transporter activity: PGTG_00934, PGTG_02951, PGTG_03001, PGTG_04266, PGTG_04938, PGTG_05648, PGTG_05942, PGTG_05041, PGTG_08635, PGTG_10583, PGTG_13074, PGTG_14516, PGTG_14272, PGTG_14697, PGTG_17185, PGTG_17192, PGTG_17670, PGTG_17678, PGTG_19247, PGTG_20063, PGTG_20492, PGTG_20498, PGTG_20694, PGTG_21341, PGTG_21352, PGTG_21869
Calcium ion homeostasis, and Cation/H+ exchanger: PGTG_00934, PGTG_02951, PGTG_03001, PGTG_04266, PGTG_04938, PGTG_05648, PGTG_05041, PGTG_08635, PGTG_10583, PGTG_14516, PGTG_14272, PGTG_17192, PGTG_19247, PGTG_20694, PGTG_21341, PGTG_21352, PGTG_21869
Calcium transport, and Platelet calcium homeostasis: PGTG_00934, PGTG_04266, PGTG_04938, PGTG_05041, PGTG_08635, PGTG_14272
Sodium/calcium exchanger protein, and Cation/H+ exchanger: PGTG_05648, PGTG_14516, PGTG_17192, PGTG_21341, PGTG_21352
Sodium ion transport: PGTG_05942, PGTG_17185, PGTG_17670, PGTG_17678, PGTG_20063, PGTG_20492
Calcium channel complex, and GRAM domain: PGTG_07852, PGTG_08171, PGTG_19923, PGTG_20184, PGTG_20103
Transition metal ion transmembrane transporter activity, and Cation efflux family: PGTG_00174, PGTG_01571, PGTG_02604, PGTG_02149, PGTG_02360, PGTG_03810, PGTG_03961, PGTG_03962, PGTG_04115, PGTG_06375, PGTG_08410, PGTG_08301, PGTG_10406, PGTG_11997, PGTG_14264, PGTG_15764, PGTG_17045, PGTG_17584, PGTG_18386, PGTG_19278, PGTG_19987, PGTG_21057, PGTG_21189, PGTG_21214, PGTG_21486, PGTG_21667, PGTG_22574, PGTG_22732
Zinc ion transmembrane transporter activity, and Cation efflux family: PGTG_00174, PGTG_01571, PGTG_02604, PGTG_02149, PGTG_02360, PGTG_04115, PGTG_06375, PGTG_08410, PGTG_08301, PGTG_11997, PGTG_14264, PGTG_15764, PGTG_17584, PGTG_19278, PGTG_19987, PGTG_21057, PGTG_22732
Zinc ion transmembrane transporter activity, and Cation efflux family: PGTG_00174, PGTG_02360, PGTG_06375, PGTG_08410, PGTG_08301, PGTG_11997, PGTG_14264, PGTG_17584, PGTG_19278, PGTG_22732
Zinc ion transmembrane transporter activity: PGTG_00174, PGTG_02360, PGTG_11997, PGTG_14264, PGTG_17584
Copper ion transmembrane transport, and Heavy-metal-associated domain: PGTG_01571, PGTG_02604, PGTG_02149, PGTG_04115, PGTG_15764, PGTG_21057
NRAMP family, and P-type ATPase, subfamily V: PGTG_03810, PGTG_17045, PGTG_18386, PGTG_21189, PGTG_21214, PGTG_21486, PGTG_21667, PGTG_22574
Phospholipid translocation, and Ion gated channel activity: PGTG_00527, PGTG_02372, PGTG_04671, PGTG_04678, PGTG_06808, PGTG_07716, PGTG_09516, PGTG_10372, PGTG_11350, PGTG_11351, PGTG_12858, PGTG_14470, PGTG_15762, PGTG_16037, PGTG_18444, PGTG_19762, PGTG_20801, PGTG_22641, PGTG_22642, PGTG_22648
Phospholipid translocation, and 10TM putative phosphate transporter, extracellular tail: PGTG_00527, PGTG_02372, PGTG_04671, PGTG_04678, PGTG_06808, PGTG_07716, PGTG_10372, PGTG_15762, PGTG_16037, PGTG_18444, PGTG_19762, PGTG_20801
P-type ATPase, C-terminal: PGTG_04671, PGTG_04678, PGTG_06808, PGTG_07716, PGTG_15762
trans-Golgi network membrane, and Haloacid dehalogenase-like hydrolase: PGTG_00527, PGTG_10372, PGTG_16037, PGTG_19762, PGTG_20801
Response to hypoxia, and LIM domain: PGTG_03133, PGTG_03678, PGTG_04778, PGTG_07688, PGTG_21029
Ferrous iron transmembrane transporter activity, and Magnesium transporter MRS2-like: PGTG_03429, PGTG_11518, PGTG_11026, PGTG_12324, PGTG_15365, PGTG_16957, PGTG_17997, PGTG_19836, PGTG_20943, PGTG_22117
Magnesium transporter MRS2-like, and Cellular magnesium ion homeostasis: PGTG_03429, PGTG_11026, PGTG_17997, PGTG_20943, PGTG_22117
Mixed, incl. Probable O-methyltransferase UstE-like, and Gdt1 family: PGTG_00643, PGTG_03977, PGTG_07258, PGTG_09274, PGTG_14598, PGTG_15636
Mixed, incl. Macromolecule depalmitoylation, and Chloride: PGTG_00618, PGTG_01021, PGTG_01259, PGTG_03774, PGTG_04290, PGTG_04271, PGTG_05485, PGTG_06469, PGTG_06635, PGTG_09511, PGTG_11078, PGTG_12284, PGTG_13275, PGTG_14032, PGTG_15690, PGTG_15640, PGTG_16438, PGTG_16139, PGTG_16042, PGTG_17234, PGTG_18123, PGTG_19224, PGTG_21156, PGTG_21913, PGTG_22259, PGTG_22819
Macromolecule depalmitoylation, and Chloride: PGTG_00618, PGTG_01021, PGTG_01259, PGTG_04271, PGTG_05485, PGTG_06469, PGTG_06635, PGTG_09511, PGTG_11078, PGTG_12284, PGTG_13275, PGTG_15690, PGTG_15640, PGTG_16438, PGTG_16139, PGTG_18123, PGTG_19224, PGTG_21156, PGTG_21913, PGTG_22259, PGTG_22819
Macromolecule depalmitoylation, and Chloride: PGTG_01021, PGTG_06469, PGTG_06635, PGTG_09511, PGTG_11078, PGTG_13275, PGTG_15640, PGTG_16139, PGTG_19224, PGTG_21156, PGTG_21913, PGTG_22819
Macromolecule depalmitoylation: PGTG_01021, PGTG_06469, PGTG_06635, PGTG_09511, PGTG_13275, PGTG_15640, PGTG_19224
Chloride: PGTG_11078, PGTG_16139, PGTG_21156, PGTG_21913, PGTG_22819
Arachidonate production from DAG, and Beta-lactamase superfamily domain: PGTG_00618, PGTG_04271, PGTG_05485, PGTG_12284, PGTG_16438
Mixed, incl. Glucuronidation, and Ribonuclease Z/Hydroxyacylglutathione hydrolase-like: PGTG_03774, PGTG_04290, PGTG_14032, PGTG_16042, PGTG_17234
Proteasome assembly chaperone 4, and Glycoside hydrolase 131, catalytic N-terminal: PGTG_06229, PGTG_08455, PGTG_08965, PGTG_13860, PGTG_14543
Mostly uncharacterized, incl. SGNH hydrolase superfamily, and Glycoside hydrolase family 26: PGTG_00168, PGTG_01828, PGTG_01215, PGTG_02970, PGTG_02152, PGTG_02189, PGTG_02429, PGTG_03709, PGTG_04818, PGTG_04987, PGTG_06387, PGTG_06668, PGTG_07939, PGTG_07621, PGTG_07544, PGTG_09179, PGTG_10217, PGTG_10737, PGTG_10741, PGTG_10760, PGTG_11331, PGTG_11656, PGTG_13236, PGTG_12738, PGTG_12739, PGTG_12890, PGTG_14974, PGTG_16714, PGTG_18191, PGTG_18591, PGTG_19885, AIM41, PGTG_21267, PGTG_21268, PGTG_22084
Mostly uncharacterized, incl. SGNH hydrolase superfamily, and Purple acid phosphatase-like: PGTG_00168, PGTG_01828, PGTG_02970, PGTG_02152, PGTG_03709, PGTG_04818, PGTG_04987, PGTG_06668, PGTG_07939, PGTG_09179, PGTG_10217, PGTG_10737, PGTG_10741, PGTG_10760, PGTG_11331, PGTG_11656, PGTG_13236, PGTG_12738, PGTG_12739, PGTG_12890, PGTG_14974, PGTG_16714, PGTG_18191, PGTG_18591, PGTG_19885, AIM41, PGTG_21267, PGTG_21268, PGTG_22084
Mostly uncharacterized, incl. Purple acid phosphatase-like, and HuR (ELAVL1) binds and stabilizes mRNA: PGTG_00168, PGTG_01828, PGTG_02152, PGTG_03709, PGTG_04818, PGTG_06668, PGTG_07939, PGTG_09179, PGTG_10217, PGTG_10737, PGTG_10741, PGTG_10760, PGTG_11331, PGTG_13236, PGTG_12738, PGTG_12739, PGTG_12890, PGTG_16714, PGTG_18591, PGTG_19885, AIM41, PGTG_21267, PGTG_21268, PGTG_22084
Mixed, incl. HuR (ELAVL1) binds and stabilizes mRNA, and NTF2-like domain superfamily: PGTG_02152, PGTG_04818, PGTG_10741, PGTG_13236, PGTG_12738, PGTG_12739, PGTG_12890, PGTG_16714, AIM41, PGTG_21267, PGTG_21268, PGTG_22084
Mixed, incl. Pseudouridine synthase activity, and Mitochondrial tRNA wobble uridine modification: PGTG_00767, PGTG_00750, PGTG_02314, PGTG_03134, PGTG_06572, PGTG_06748, PGTG_07077, PGTG_09575, PGTG_10173, PGTG_10221, PGTG_12248, PGTG_14281, PGTG_15469, PGTG_17721
Mixed, incl. Aspartyl/glutamyl-tRNA amidotransferase subunit B-like, and NTF2-like domain superfamily: PGTG_04818, PGTG_13236, PGTG_12739, PGTG_12890, AIM41
Mixed, incl. RNA pseudouridylate synthase, and tRNA pseudouridine synthase activity: PGTG_02314, PGTG_03134, PGTG_06748, PGTG_07077, PGTG_10173, PGTG_12248
Mixed, incl. Purple acid phosphatase-like, and L-arginine transmembrane transporter activity: PGTG_00168, PGTG_01828, PGTG_06668, PGTG_07939, PGTG_09179, PGTG_10737, PGTG_10760, PGTG_11331, PGTG_18591, PGTG_19885
Purple acid phosphatase-like, and L-arginine transmembrane transporter activity: PGTG_00168, PGTG_07939, PGTG_10737, PGTG_11331, PGTG_19885
SGNH hydrolase superfamily, and Protein of unknown function DUF3455: PGTG_02970, PGTG_04987, PGTG_11656, PGTG_14974, PGTG_18191
Mixed, incl. Alpha-galactosidase activity, and Major facilitator superfamily: PGTG_00483, PGTG_01279, PGTG_02193, PGTG_03023, PGTG_04027, PGTG_04475, PGTG_04257, PGTG_04825, PGTG_05910, PGTG_05915, PGTG_06497, PGTG_06515, PGTG_07144, PGTG_07915, PGTG_07736, PGTG_07754, PGTG_07770, PGTG_09927, PGTG_09928, PGTG_09043, PGTG_09083, PGTG_09093, PGTG_09269, PGTG_09135, PGTG_08552, PGTG_08747, PGTG_09288, PGTG_10559, PGTG_10093, PGTG_11138, PGTG_11733, PGTG_13091, PGTG_14390, PGTG_14052, PGTG_14054, PGTG_14781, PGTG_14861, PGTG_14634, PGTG_15627, PGTG_17822, PGTG_18037, PGTG_18048, PGTG_18216, PGTG_19575, PGTG_19581, PGTG_20596, PGTG_20771, PGTG_20772, PGTG_20774, PGTG_20775, PGTG_20931, PGTG_21320, PGTG_21321, PGTG_21323, PGTG_21389, PGTG_21793, PGTG_22550, PGTG_22551
Mixed, incl. Alpha-galactosidase activity, and Major facilitator superfamily: PGTG_00483, PGTG_01279, PGTG_02193, PGTG_03023, PGTG_04027, PGTG_04475, PGTG_04257, PGTG_04825, PGTG_05910, PGTG_05915, PGTG_06497, PGTG_06515, PGTG_07144, PGTG_07736, PGTG_07754, PGTG_07770, PGTG_09043, PGTG_09083, PGTG_09093, PGTG_09269, PGTG_09135, PGTG_08552, PGTG_08747, PGTG_09288, PGTG_11138, PGTG_11733, PGTG_13091, PGTG_14390, PGTG_14052, PGTG_14054, PGTG_14781, PGTG_14861, PGTG_14634, PGTG_15627, PGTG_17822, PGTG_18037, PGTG_18048, PGTG_18216, PGTG_19575, PGTG_19581, PGTG_20596, PGTG_20771, PGTG_20772, PGTG_20774, PGTG_20775, PGTG_20931, PGTG_21320, PGTG_21321, PGTG_21323, PGTG_21389, PGTG_21793, PGTG_22550, PGTG_22551
